Pathway: Cobalamin transport and metabolism - Paraconexibacter sp. AEG42_29
KEGG pathway parq04980
Organism: Paraconexibacter sp. AEG42_29 (Prokaryotes > Bacteria > Actinomycetota > Paraconexibacter)
Projected from a reference pathway through KEGG orthologs, so not all of it need apply to this organism.
Only part of this genome's gene assignments is listed here.
Class: Organismal Systems > Digestive system

Interactions and regulation (reference wiring, genes placed by orthology)
cobO activates Cob(II)alamin by binding.

Genes
metH (DSM112329_01467): 5-methyltetrahydrofolate--homocysteine methyltransferase [K00548; EC 2.1.1.13]
cobO (DSM112329_02127): cob(I)alamin adenosyltransferase [K00798; EC 2.5.1.17]
